One subsystem of Vibrio_splendidus_S43_bc38_testmultiplegenomes (TheMEMOLab/SalmonMicrobialGenomeAtlas_SMGA), a genome-scale metabolic model of Vibrio splendidus: 3 reactions and 5 genes.

- 2 Ferrocytochrome C + Hydrogen peroxide + 2 H+ => 2 Ferricytochrome c + 2 H2O in the cytosol. Cytochrome c peroxidase (EC 1.11.1.5), encoded by Vibrio_splendidus_S43_bc38__testmultiplegenomes.RAST.CDS.3578 or Vibrio_splendidus_S43_bc38__testmultiplegenomes.RAST.CDS.3320.
- H2O + Diphosphate => H+ + 2 phosphate in the cytosol. Inorganic Diphosphatase (EC 3.6.1.1), encoded by Vibrio_splendidus_S43_bc38__testmultiplegenomes.RAST.CDS.2129 or Vibrio_splendidus_S43_bc38__testmultiplegenomes.RAST.CDS.2293.
- H2O + triphosphate(5-) => H+ + phosphate + Diphosphate in the cytosol. Inorganic Triphosphatase (EC 3.6.1.25), encoded by Vibrio_splendidus_S43_bc38__testmultiplegenomes.RAST.CDS.2837.

Genes: Vibrio_splendidus_S43_bc38__testmultiplegenomes.RAST.CDS.3578, Vibrio_splendidus_S43_bc38__testmultiplegenomes.RAST.CDS.3320, Vibrio_splendidus_S43_bc38__testmultiplegenomes.RAST.CDS.2129, Vibrio_splendidus_S43_bc38__testmultiplegenomes.RAST.CDS.2293, Vibrio_splendidus_S43_bc38__testmultiplegenomes.RAST.CDS.2837

Subsystem: Oxidative phosphorylation